Pyruvate metabolism in Bipolaris sorokiniana
Subsystem of Bipolaris sorokiniana CarveFungi after stoichiometry correction (JorgeAEP/JorgeEspejel_MasterThesis), a genome-scale metabolic model of Bipolaris sorokiniana. It holds 9 reactions and 11 genes.
The model file names no subsystems; reactions are grouped by the subsystem or pathway that their identifiers have in BiGG, VMH, KEGG or MetaCyc, so a group may be only a fragment of its pathway.

- (S)-malate + NAD(1-) -> carbon dioxide + NADH(2-) + pyruvate in the cytosol. (S)-malate:NAD+ oxidoreductase (decarboxylating) (1.1.1.38|1.1.1.39), encoded by XP_007694782.1. KEGG R00214.
- (S)-malate + NADP(3-) -> carbon dioxide + NADPH(4-) + pyruvate in the cytosol. (S)-Malate:NADP+ oxidoreductase(oxaloacetate-decarboxylating) (1.1.1.40) (EC 1.1.1.38), encoded by XP_007694782.1. KEGG R00216.
- 2 ferricytochrome c [mitochondrion] + (S)-lactate [cytosol] -> 2 ferrocytochrome c [mitochondrion] + pyruvate [cytosol]. L-lactate dehydrogenase (cytochrome) (1.1.2.3), encoded by XP_007703194.1 or XP_007705180.1 or XP_007694273.1 or XP_007701944.1. KEGG R00196.
- 2 ferricytochrome c [mitochondrion] + (R)-lactate [cytosol] -> 2 ferrocytochrome c [mitochondrion] + pyruvate [cytosol]. D-lactate dehydrogenase (cytochrome) (1.1.2.4), encoded by XP_007704733.1 or XP_007704766.1. KEGG R00197.
- (S)-lactate + dioxygen -> acetate + carbon dioxide + water in the cytosol. (S)-lactate:oxygen 2-oxidoreductase (decarboxylating) (1.13.12.4), encoded by XP_007701489.1. KEGG R00319.
- acetyl-CoA(4-) + glyoxylate + water -> coenzyme A(4-) + H+ + (S)-malate in the peroxisome. acetyl-CoA:glyoxylate C-acetyltransferase (thioester-hydrolysing. carboxymethyl-forming);L-Malate glyoxylate-lyase (CoA-acetylating) (2.3.3.9), encoded by XP_007694148.1. KEGG R00472.
- CDP(3-) + H+ + phosphonatoenolpyruvate -> CTP(4-) + pyruvate in the cytosol. NTP:pyruvate O2-phosphotransferase (2.7.1.40), encoded by XP_007698840.1. KEGG R02320.
- acetyl phosphate(2-) + water -> acetate + H+ + hydrogenphosphate in the cytosol. Acetyl phosphate phosphohydrolase (3.6.1.7), encoded by XP_007697788.1. KEGG R00317.
- H+ + oxaloacetate(2-) -> carbon dioxide + pyruvate in the cytosol. oxaloacetate carboxy-lyase (pyruvate-forming) (EC 4.1.3.17, 4.1.1.3, 1.1.1.38, 1.1.1.40, 4.1.1.112), encoded by XP_007694782.1. KEGG R00217.

Genes: XP_007694782.1, XP_007703194.1, XP_007705180.1, XP_007694273.1, XP_007701944.1, XP_007704733.1, XP_007704766.1, XP_007701489.1, XP_007694148.1, XP_007698840.1, XP_007697788.1